A KEGG organism pathway
Organism: Halorubrum lacusprofundi (Prokaryotes > Archaea > Methanobacteriota > Halorubrum)
Derived from the reference map by orthology, which does not show that the pathway is active here.

## Reactions
* Acrylamide => Acrylic acid. Acrylic acid + Ammonia <=> Acrylamide + H2O (R05551, EC 3.5.1.4). Catalysed by amidase: Hlac_2915, Hlac_1866.
* 3-Vinylcatechol => 2-Hydroxy-6-oxoocta-2,4,7-trienoate. 3-Vinylcatechol + Oxygen <=> 2-Hydroxy-6-oxoocta-2,4,7-trienoate (R05404, EC 1.13.11.2). Catalysed by catechol 2,3-dioxygenase: Hlac_0509.
* 2-Phenylacetamide => Phenylacetic acid. 2-Phenylacetamide + H2O <=> Phenylacetic acid + Ammonia (R02540, EC 3.5.1.4). Catalysed by amidase: Hlac_2915, Hlac_1866.

Name of this pathway: Styrene degradation - Halorubrum lacusprofundi
KEGG pathway hla00643
Class: Metabolism > Xenobiotics biodegradation and metabolism
